Organism: Mus musculus (translated from human by orthology)
Evidence: text mining, prediction, high-throughput screens or automatic expansion of pathway diagrams; not curated as such by hand

Text-mined or predicted regulation:
1. Cebpg (CCAAT/enhancer-binding protein gamma) induces transcription of [this gene product] [ExTRI; PMID 23382816]
2. Dbp (D site-binding protein) induces transcription of [this gene product] [ExTRI; PMID 22559085]
3. Mafb (Transcription factor MafB) induces transcription of [this gene product] [ExTRI; PMID 22753472]
4. Sp1 induces transcription of [this gene product] [ExTRI, TFactS, TRRD, DoRothEA confidence D; PMID 11931653]
5. Sp3 (Transcription factor Sp3) induces transcription of [this gene product] [ExTRI; PMID 11931653]
6. Transcription factors without a cited paper, each regulates transcription of [this gene product]: Cebpa, Ctcf, Egr1, Esr1, Foxa1, Gata2, Gata3, Hnf4a, Spi1, Stat1, Tfap2c [PAZAR, DoRothEA confidence D]; E2f1 [JASPAR, PAZAR, DoRothEA confidence C]; Esr2, Klf3, Zfp217 [ReMap, DoRothEA confidence D]; Tal1 [ARACNe-GTEx, PAZAR, DoRothEA confidence D]

Target: Papss2
Identifier: O88428
Protein name: Bifunctional 3'-phosphoadenosine 5'-phosphosulfate synthase 2